# Alanine, aspartate and glutamate metabolism - Dermacoccus abyssi
KEGG pathway day00250
Organism: Dermacoccus abyssi (Prokaryotes > Bacteria > Actinomycetota > Dermacoccus)
Projected from a reference pathway through KEGG orthologs, so not all of it need apply to this organism.
Class: Metabolism > Amino acid metabolism

[GABA (gamma-Aminobutyrate) shunt (module M00027, partly present)]
1) L-Glutamate => 4-Aminobutanoate. Reaction R00261. No gene is listed for this step.
2) 4-Aminobutanoate <=> Succinate semialdehyde. 4-Aminobutanoate + 2-Oxoglutarate <=> Succinate semialdehyde + L-Glutamate (R01648, EC 2.6.1.19). Catalysed by 4-aminobutyrate aminotransferase / (S)-3-amino-2-methylpropionate transaminase / 5-aminovalerate transaminase: gabT (FV141_12360).
3) Succinate semialdehyde => Succinate. Succinate semialdehyde + NAD+ + H2O <=> Succinate + NADH + H+ (R00713, EC 1.2.1.16). Catalysed by succinate-semialdehyde dehydrogenase / glutarate-semialdehyde dehydrogenase: FV141_12365, FV141_12370, FV141_11215, FV141_10155, FV141_01280. Alternatively: Succinate semialdehyde + NADP+ + H2O <=> Succinate + NADPH + H+ (R00714, EC 1.2.1.16, 1.2.1.79). Catalysed by succinate-semialdehyde dehydrogenase / glutarate-semialdehyde dehydrogenase: FV141_12365, FV141_12370, FV141_11215, FV141_10155, FV141_01280.

[Further reactions]
* L-Glutamate <=> Ammonia + 2-Oxoglutarate. L-Glutamate + NAD+ + H2O <=> 2-Oxoglutarate + Ammonia + NADH + H+ (R00243, EC 1.4.1.2). Catalysed by glutamate dehydrogenase: FV141_09165.
* L-Glutamate <=> Ammonia + 2-Oxoglutarate. L-Glutamate + NADP+ + H2O <=> 2-Oxoglutarate + Ammonia + NADPH + H+ (R00248, EC 1.4.1.13, 1.4.1.4). Catalysed by glutamate dehydrogenase (NADP+): FV141_03560; glutamate synthase (NADPH) large chain: gltB (FV141_07340); glutamate synthase (NADPH) small chain: FV141_07335.
* L-Glutamine + 2-Oxoglutarate => L-Glutamate. 2 L-Glutamate + NADP+ <=> L-Glutamine + 2-Oxoglutarate + NADPH + H+ (R00114, EC 1.4.1.13). Catalysed by glutamate synthase (NADPH) large chain: gltB; glutamate synthase (NADPH) small chain: FV141_07335.
* L-Glutamate => L-Glutamine. ATP + L-Glutamate + Ammonia <=> ADP + Orthophosphate + L-Glutamine (R00253, EC 6.3.1.2). Catalysed by glutamine synthetase: glnA (FV141_07960), FV141_00730, glnA (FV141_05320).
* L-Glutamine => Ammonia + L-Glutamate. L-Glutamine + H2O <=> L-Glutamate + Ammonia (R00256, EC 3.5.1.2, 6.3.5.5). Catalysed by glutaminase: FV141_00150; carbamoyl-phosphate synthase large subunit: carB (FV141_07540); carbamoyl-phosphate synthase small subunit: carA (FV141_07545); phosphoribosylformylglycinamidine synthase subunit PurQ / glutaminase: purQ (FV141_11445).
* L-Glutamine => Carbamoyl phosphate. 2 ATP + L-Glutamine + HCO3- + H2O <=> 2 ADP + Orthophosphate + L-Glutamate + Carbamoyl phosphate (R00575, EC 6.3.5.5). Catalysed by carbamoyl-phosphate synthase large subunit: carB; carbamoyl-phosphate synthase small subunit: carA.
* L-Glutamine => D-Glucosamine 6-phosphate. L-Glutamine + D-Fructose 6-phosphate <=> L-Glutamate + D-Glucosamine 6-phosphate (R00768, EC 2.6.1.16). Catalysed by glutamine---fructose-6-phosphate transaminase (isomerizing): glmS (FV141_10250).
* L-Glutamine => 5-Phosphoribosylamine. 5-Phosphoribosylamine + Diphosphate + L-Glutamate <=> L-Glutamine + 5-Phospho-alpha-D-ribose 1-diphosphate + H2O (R01072, EC 2.4.2.14). Catalysed by amidophosphoribosyltransferase: FV141_11395.
* (S)-1-Pyrroline-5-carboxylate <=> L-Glutamate. (S)-1-Pyrroline-5-carboxylate + NAD+ + 2 H2O <=> L-Glutamate + NADH + H+ (R00707, EC 1.2.1.88). Catalysed by RHH-type transcriptional regulator, proline utilization regulon repressor / proline dehydrogenase / delta 1-pyrroline-5-carboxylate dehydrogenase: FV141_12665.
* (S)-1-Pyrroline-5-carboxylate <=> L-Glutamate. (S)-1-Pyrroline-5-carboxylate + NADP+ + 2 H2O <=> L-Glutamate + NADPH + H+ (R00708, EC 1.2.1.88). Catalysed by RHH-type transcriptional regulator, proline utilization regulon repressor / proline dehydrogenase / delta 1-pyrroline-5-carboxylate dehydrogenase: FV141_12665.
* L-Alanine <=> Pyruvate. L-Alanine + 2-Oxoglutarate <=> Pyruvate + L-Glutamate (R00258, EC 2.6.1.2). Catalysed by alanine-synthesizing transaminase: FV141_06335.
* L-Asparagine => L-Aspartate. L-Asparagine + H2O <=> L-Aspartate + Ammonia (R00485, EC 3.5.1.1). Catalysed by L-asparaginase: FV141_07685.
* L-Aspartate => N6-(1,2-Dicarboxyethyl)-AMP. GTP + IMP + L-Aspartate <=> GDP + Orthophosphate + N6-(1,2-Dicarboxyethyl)-AMP (R01135, EC 6.3.4.4). Catalysed by adenylosuccinate synthase: FV141_11540.
* N6-(1,2-Dicarboxyethyl)-AMP => Fumarate. N6-(1,2-Dicarboxyethyl)-AMP <=> Fumarate + AMP (R01083, EC 4.3.2.2). Catalysed by adenylosuccinate lyase: purB (FV141_01145).
* L-Aspartate => N-Carbamoyl-L-aspartate. Carbamoyl phosphate + L-Aspartate <=> Orthophosphate + N-Carbamoyl-L-aspartate (R01397, EC 2.1.3.2). Catalysed by aspartate carbamoyltransferase catalytic subunit: FV141_07555.
* L-Aspartate => N-(L-Arginino)succinate. ATP + L-Citrulline + L-Aspartate <=> AMP + Diphosphate + N-(L-Arginino)succinate (R01954, EC 6.3.4.5). Catalysed by argininosuccinate synthase: argG (FV141_06075).
* N-(L-Arginino)succinate => Fumarate. N-(L-Arginino)succinate <=> Fumarate + L-Arginine (R01086, EC 4.3.2.1). Catalysed by argininosuccinate lyase: argH (FV141_07790).
